Proline degradation in Haematobacter massiliensis OT1

Genome GCF_004328555.1 (Alphaproteobacteria); 2 of 2 orthologous groups present.

- AdhE, Succinate-semialdehyde dehydrogenase (COG1012; EC 1.2.1.16): HmaOT1_RS04080 (WP_035708003.1, 507 aa), HmaOT1_RS05535 (WP_035712999.1, 483 aa), HmaOT1_RS06865 (WP_035712772.1, 498 aa), HmaOT1_RS07445 (WP_051910858.1, 484 aa), HmaOT1_RS09315 (WP_035706342.1, 735 aa), HmaOT1_RS13435 (WP_131389580.1, 477 aa), HmaOT1_RS14200 (WP_131389635.1, 691 aa), HmaOT1_RS14505 (WP_035709985.1, 476 aa), HmaOT1_RS14840 (WP_035710234.1, 494 aa), HmaOT1_RS16985 (WP_035711332.1, 480 aa), HmaOT1_RS17105 (WP_131389782.1, 483 aa), HmaOT1_RS18555 (WP_035712044.1, 483 aa), HmaOT1_RS18915 (WP_131389824.1, 496 aa)
- PutA, Proline dehydrogenase (COG0506; EC 1.5.5.2): HmaOT1_RS05340 (WP_035713702.1, 1149 aa)
